Lipoprotein biosynthesis (diacylglyceryl transfer) in Maridesulfovibrio hydrothermalis AM13 = DSM 14728

Class: Protein modification. Proteins placed by automatic annotation (unreviewed entries).

Member: phosphatidylglycerol--prolipoprotein diacylglyceryl transferase (EC 2.5.1.145). Genes: lgt (DESAM_20112, L0R6S0), lgt (DESAM_22250, L0RE84)
  L-cysteinyl-[prolipoprotein] + a 1,2-diacyl-sn-glycero-3-phospho-(1'-sn-glycerol) = an S-1,2-diacyl-sn-glyceryl-L-cysteinyl-[prolipoprotein] + sn-glycerol 1-phosphate + H(+) [RHEA:56712]
